One subsystem of EMBL GEMs Niameybacter massiliensis Mt14, a genome-scale metabolic model of Niameybacter massiliensis Mt14: 3 reactions and 2 genes.
The model file names no subsystems; reactions are grouped by the subsystem or pathway that their identifiers have in BiGG, VMH, KEGG or MetaCyc, so a group may be only a fragment of its pathway.

reaction | equation | compartment | EC | gene rule | PMID
Malic enzyme (NAD) | L-Malate + NAD+ → CO2 + NADH + Pyruvate | cytosol | 1.1.1.39 | WP_053982458.1 | -
Malic enzyme (NADP) | L-Malate + NADP+ → CO2 + NADPH + Pyruvate | cytosol | 1.1.1.40 | WP_053982458.1 | -
Inorganic diphosphatase | H2O + Diphosphate → H+ + 2 Phosphate | cytosol | 3.6.1.1 | WP_053982776.1 | -

Genes: WP_053982458.1, WP_053982776.1

Subsystem: Anaplerotic Reactions